L-histidine biosynthesis in Ornithobacterium rhinotracheale DSM 15997

Class: Amino-acid biosynthesis. Proteins placed by automatic annotation (unreviewed entries).

Sub-pathway: L-histidine from 5-phospho-alpha-D-ribose 1-diphosphate
Step 2 of 9: phosphoribosyl-ATP diphosphatase (EC 3.6.1.31). Genes: Ornrh_2204 (I4A301)
  1-(5-phospho-beta-D-ribosyl)-ATP + H2O = 1-(5-phospho-beta-D-ribosyl)-5'-AMP + diphosphate + H(+) [RHEA:22828]
